LPS core biosynthesis in Bordetella flabilis

Class: Bacterial outer membrane biogenesis. Proteins placed by automatic annotation (unreviewed entries).

Member: lipid IVA 3-deoxy-D-manno-octulosonic acid transferase (EC 2.4.99.12). Genes: BAU07_24830 (A0A193GJ89)
  lipid IVA (E. coli) + CMP-3-deoxy-beta-D-manno-octulosonate = alpha-Kdo-(2->6)-lipid IVA (E. coli) + CMP + H(+) [RHEA:28066]
Member: 3-deoxy-D-manno-octulosonic acid kinase (EC 2.7.1.166). Genes: kdkA (BAU07_09155, A0A193GKI7)
  an alpha-Kdo-(2->6)-lipid IVA + ATP = a 4-O-phospho-alpha-Kdo-(2->6)-lipid IVA + ADP + H(+) [RHEA:74271]
